L-isoleucine biosynthesis in Brevibacillus invocatus

Class: Amino-acid biosynthesis. Proteins placed by automatic annotation (unreviewed entries).

Sub-pathway: 2-oxobutanoate from L-threonine
Step 1 of 1: threonine ammonia-lyase (EC 4.3.1.19). Genes: ilvA (EDM52_12050, A0A3M8CFH1)
  L-threonine = 2-oxobutanoate + NH4(+) [RHEA:22108]

Sub-pathway: 2-oxobutanoate from pyruvate
Step 1 of 3: (R)-citramalate synthase (EC 2.3.3.21). Genes: EDM52_09290 (A0A3M8CJ46)
  pyruvate + acetyl-CoA + H2O = (3R)-citramalate + CoA + H(+) [RHEA:19045]

Sub-pathway: L-isoleucine from 2-oxobutanoate
Step 1 of 4: acetolactate synthase (EC 2.2.1.6). Genes: ilvN (EDM52_15215, A0A3M8C7A9), ilvB (EDM52_15210, A0A3M8C9D6)
  2 pyruvate + H(+) = (2S)-2-acetolactate + CO2 [RHEA:25249]
Step 2 of 4: ketol-acid reductoisomerase (NADP(+)) (EC 1.1.1.86); ketol-acid reductoisomerase [NAD(P)(+)] (EC 1.1.1.383). Genes: ilvC (EDM52_15220, A0A3M8C875)
  (2R)-2,3-dihydroxy-3-methylbutanoate + NADP(+) = (2S)-2-acetolactate + NADPH + H(+) [RHEA:22068]
  (2R,3R)-2,3-dihydroxy-3-methylpentanoate + NADP(+) = (S)-2-ethyl-2-hydroxy-3-oxobutanoate + NADPH + H(+) [RHEA:13493]
Step 3 of 4: dihydroxy-acid dehydratase (EC 4.2.1.9). Genes: ilvD (EDM52_08945, A0A3M8CH33)
  (2R,3R)-2,3-dihydroxy-3-methylpentanoate = (S)-3-methyl-2-oxopentanoate + H2O [RHEA:27694]
  (2R)-2,3-dihydroxy-3-methylbutanoate = 3-methyl-2-oxobutanoate + H2O [RHEA:24809]
Step 4 of 4: branched-chain-amino-acid transaminase (EC 2.6.1.42). Genes: EDM52_14950 (A0A3M8C821)
  L-isoleucine + 2-oxoglutarate = (S)-3-methyl-2-oxopentanoate + L-glutamate [RHEA:24801]
  L-valine + 2-oxoglutarate = 3-methyl-2-oxobutanoate + L-glutamate [RHEA:24813]
  L-leucine + 2-oxoglutarate = 4-methyl-2-oxopentanoate + L-glutamate [RHEA:18321]
